Gut microbiome atlas model msp_1718: Selenocompound metabolism
Organism: unclassified Blautia (metagenomic species pangenome msp_1718)
6 reactions.
The model file names no subsystems; reactions are grouped by the subsystem or pathway that their identifiers have in BiGG, VMH, KEGG or MetaCyc, so a group may be only a fragment of its pathway.

- H2O + Selenomethionine ⇌ NH3 + 2-Oxobutyrate + Methaneselenol in the cytosol. Selenomethionine methanethiol-lyase (deaminating) (EC 4.4.1.11), no gene assigned.
- ATP + Selenate ⇌ PPi + Adenylylselenate in the cytosol. ATP:sulfate adenylyltransferase (EC 2.7.7.4), no gene assigned.
- Selenocysteine + O-Succinylhomoserine ⇌ Succinate + H+ + Selenocystathionine in the cytosol. O-Succinyl-L-homoserine succinate-lyase (adding cysteine) (EC 2.5.1.48), no gene assigned.
- Selenocysteine + O-Phosphorylhomoserine ⇌ Phosphate + H+ + Selenocystathionine in the cytosol. O-Phosphorylhomoserine succinate-lyase (adding cysteine) (EC 2.5.1.48), no gene assigned.
- 3 NADPH + 3 H+ + Selenite → 3 H2O + 3 NADP + Selenide in the cytosol. Hydrogen selenide:NADP+ oxidoreductase (EC 1.8.1.-), no gene assigned.
- H2O + ATP + Selenide ⇌ Phosphate + AMP + 2 H+ + Selenophosphate in the cytosol. ATP:selenide, water phosphotransferase (EC 2.7.9.3), no gene assigned.